Solute transport > carrier-mediated transport > APC superfamily > APC family
Durio zibethinus, MapMan bin assignment (PLAZA 5.0)

Identifier: 24.2.3.5
Parent bin: Solute transport > carrier-mediated transport > APC superfamily
Child terms with annotated genes: Solute transport > carrier-mediated transport > APC superfamily > APC family > amino acid transporter (LAT) (10); Solute transport > carrier-mediated transport > APC superfamily > APC family > cationic amino acid transporter (CAT) (16); Solute transport > carrier-mediated transport > APC superfamily > APC family > gamma-aminobutyric acid transporter (GABP) (3)

Solute transport > carrier-mediated transport > APC superfamily > APC family > amino acid transporter (LAT) (10):
Duzib052G0097, Duzib170G0034, Duzib170G0426, Duzib248G0962, Duzib150G0540, Duzib132G0351, Duzib187G1883, Duzib170G0528, Duzib168G0005, Duzib052G0696

Solute transport > carrier-mediated transport > APC superfamily > APC family > cationic amino acid transporter (CAT) (16):
- Duzib106G1119
- Duzib177G1150
- Duzib068G1037
- Duzib205G0648
- Duzib052G0872
- Duzib213G0614
- Duzib106G1898
- Duzib084G0363
- Duzib132G0169
- Duzib128G1898
- Duzib177G0605
- Duzib138G1527
- Duzib052G0130
- Duzib268G1193
- Duzib132G0810
- Duzib132G0603

Solute transport > carrier-mediated transport > APC superfamily > APC family > gamma-aminobutyric acid transporter (GABP) (3):
- Duzib093G0856
- Duzib187G0978
- Duzib251G0318
